adenosine ribonucleotides de novo biosynthesis

Organism: Fragaria vesca subsp. Vesca
Source: Fvesca_vescaCyc enzyme list, placed on PMN pathways by enzyme name (computationally predicted pathway/genome database)

Reaction steps:
1. L-aspartate + IMP + GTP => adenylosuccinate + phosphate + GDP + 2 H+ (EC 6.3.4.4; ADENYLOSUCCINATE-SYNTHASE-RXN)
   enzyme: adenylosuccinate synthetase, encoded by FvH4_7g07930, FvH4_7g07940, FvH4_2g02690
2. adenylosuccinate => AMP + fumarate (EC 4.3.2.2; AMPSYN-RXN)
   enzyme: adenylosuccinate lyase, encoded by FvH4_7g08522, FvH4_7g08523, FvH4_5g04980, FvH4_5g11301, FvH4_5g11350, FvH4_1g19760
3. ATP + AMP <=> 2 ADP (EC 2.7.4.3; ADENYL-KIN-RXN)
   enzyme: adenylate kinase, encoded by FvH4_6g53130, FvH4_7g20530, FvH4_5g07870, FvH4_5g29720, FvH4_5g31400, FvH4_1g01570, FvH4_6g15070

Genes (16): FvH4_7g07930, FvH4_7g07940, FvH4_2g02690, FvH4_7g08522, FvH4_7g08523, FvH4_5g04980, FvH4_5g11301, FvH4_5g11350, FvH4_1g19760, FvH4_6g53130, FvH4_7g20530, FvH4_5g07870, FvH4_5g29720, FvH4_5g31400, FvH4_1g01570, FvH4_6g15070

Identifier: PWY-7219
Pathway class: Purine Riboucleotide De Novo Biosynthesis
Part of: superpathway of purine nucleotides de novo biosynthesis I; superpathway of adenosine nucleotides de novo biosynthesis I
Linked pathways: IMP -> Inosine-5'-phosphate Biosynthesis; L-aspartate -> L-aspartate biosynthesis; ADP -> ATP biosynthesis -> adenosine deoxyribonucleotides de novo biosynthesis I
Evidence in the reference record: experimental

Summary (from the reference record of this pathway):
The first purine nucleotide that is synthesized de novo is IMP (IMP). IMP is converted to adenylo-succinate by the enzyme adenylosuccinate synthetase, and the later is converted to the first adenosine nucleotide, AMP (AMP), by the action of adenylosuccinate lyase. AMP is phosphorylated to ADP and subsequently to ATP. The first reaction is catalyzed by adenylate kinase. Reactions that convert ADP to ATP are numerous and found in multiple pathways, including fueling pathways such as anaerobic respiration, TCA-cycle based aerobic respiration, fermentation, and glycolysis. However, a major source for this conversion is the ATP synthase complex, which is membrane bound and utilizes the proton gradient across membranes to phosphorylate ADP. This is the reaction depicted in this pathway. ADP can also be converted to the deoxy form. In bacterial systems genetic studies indicate that the majority of de novo purine biosynthetic genes are unlinked but may act as a single unit of regulation controlled by the `purR' repressor protein [PMID 2404765].
